Lipoprotein biosynthesis (diacylglyceryl transfer) in Hasllibacter halocynthiae

Class: Protein modification. Proteins placed by automatic annotation (unreviewed entries).

Member: phosphatidylglycerol--prolipoprotein diacylglyceryl transferase (EC 2.5.1.145). Genes: lgt (BCF33_1430, A0A2T0X0W9)
  L-cysteinyl-[prolipoprotein] + a 1,2-diacyl-sn-glycero-3-phospho-(1'-sn-glycerol) = an S-1,2-diacyl-sn-glyceryl-L-cysteinyl-[prolipoprotein] + sn-glycerol 1-phosphate + H(+) [RHEA:56712]
